fatty acid beta-oxidation V (unsaturated, odd number, di-isomerase-dependent)

Organism: Musa balbisiana
Source: MbalbisianaCyc enzyme list, placed on PMN pathways by enzyme name (computationally predicted pathway/genome database)

Steps:
1. a (5Z)-alkan-5-enoyl-CoA + dioxygen => a (2E,5Z)-alka-2,5-dienoyl-CoA + hydrogen peroxide (EC 1.3.3.6; RXN-12518)
   enzyme: fatty-acyl coenzyme A oxidase, encoded by ITC1587_BCHR7_G19227
2. a (2E,5Z)-alka-2,5-dienoyl-CoA <=> a (3E,5Z)-alka-3,5-dienoyl-CoA (EC 5.3.3.8; RXN-12519)
   no enzyme is linked to this step in the database
3. a (3E,5Z)-alka-3,5-dienoyl-CoA => a (2E,4E)-2,4-dienoyl-CoA (EC 5.3.3.21; RXN-12520)
   enzyme: Delta3,5-Delta2,4-dienoyl-CoA isomerase, encoded by ITC1587_BCHR7_G21014
4. a (2E,4E)-2,4-dienoyl-CoA + NADPH => a (3E)-3-enoyl-CoA + NADP+ (EC 1.3.1.34; RXN-12521)
   no enzyme is linked to this step in the database
5. a (3E)-3-enoyl-CoA <=> a (2E)-2-enoyl-CoA (EC 5.3.3.8; RXN-7836)
   enzyme: enoyl-CoA isomerase, encoded by ITC1587_BCHR10_G28491, ITC1587_BCHR3_G07673, ITC1587_BCHR7_G19889, ITC1587_BCHR8_G23743, ITC1587_BCHR1_G01209, ITC1587_BCHR2_G03254

Genes (8): ITC1587_BCHR7_G19227, ITC1587_BCHR7_G21014, ITC1587_BCHR10_G28491, ITC1587_BCHR3_G07673, ITC1587_BCHR7_G19889, ITC1587_BCHR8_G23743, ITC1587_BCHR1_G01209, ITC1587_BCHR2_G03254

Identifier: PWY-6837
Pathway class: Fatty Acid Degradation
Linked pathways: a (2E)-2-enoyl-CoA -> fatty acid β-oxidation (peroxisome); a (5Z)-alkan-5-enoyl-CoA -> fatty acid β-oxidation (peroxisome)
Evidence in the reference record: computational

Summary (from the reference record of this pathway):
This is an alternative degradation route of fatty acids with cis-double bonds on odd-number carbons, for example, oleate, that was proposed after the identification of a delta3,5-delta2,4-dienoyl-CoA isomerase from yeast [PMID 10455114]. The physiological role of the yeast DCI1 however remains unclear since yeast mutants with a deletion in DCI1 showed no deficiency in utilization of oleate [PMID 10455114]. Later, this pathway was thought to be present in Arabidopsis based on the identification of the Arabidopsis DCI1 [PMID 16040662, 17434787]. No genetics data are available for the Arabidopsis DCI1 thus its physiological role in fatty acid degradation is still unclear. In this pathway, unsaturated fatty acids with cis-double bonds on odd-number carbons (i.e. a double bond on the 9th position in the case of oleate) are converted to cis-5-enoyl-CoA after two rounds of core beta oxidation cycle. Instead of continuing for another round of core beta-oxidation cycle which would yield cis-3-enoyl-CoA to enter fatty acid β-oxidation III (unsaturated, odd number), cis-5-enoyl-CoA once being oxidized to trans-2,cis-5-dienoyl-CoA exits the core beta oxidation. It is converted to trans-3,cis-5-dienoyl-CoA by delta3,delta2-enoyl-CoA isomerase. Trans-3,cis-5-dienoyl-CoA is then converted by the di-isomerase delta3,5-delta2,4-dienoyl-CoA isomerase to trans-2,trans-4-dienoyl-CoA. The latter is further converted to trans-3-enoyl-CoA by 2,4-dienoyl-CoA reductase. Finally, trans-3-enoyl-CoA is converted to trans-2-enoyl-CoA to reenter core beta oxidation for complete degradation.
